Cell cycle organisation > cytokinesis > phragmoplast microtubule organization > protein kinase (RUK)
Durio zibethinus, MapMan bin assignment (PLAZA 5.0)

Identifier: 13.4.3.3
Parent bin: Cell cycle organisation > cytokinesis > phragmoplast microtubule organization

Genes assigned to this bin (1):
- Duzib151G0672
